Organism: Anthoceros agrestis
Source: MapMan bin assignment (PLAZA 5.0)

Genes assigned to this bin (1):
- AagrBONN_evm.TU.Sc2ySwM_228.5697

MapMan bin: Redox homeostasis > ascorbate-based redox regulation > ascorbate metabolism > L-galactose biosynthesis pathway > phosphomannose isomerase (PMI)
Identifier: 10.5.6.1.1
Parent bin: Redox homeostasis > ascorbate-based redox regulation > ascorbate metabolism > L-galactose biosynthesis pathway
